FMN biosynthesis in Sphingobacterium humi

Class: Cofactor biosynthesis. Proteins placed by automatic annotation (unreviewed entries).

Sub-pathway: FMN from riboflavin (ATP route)
Step 1 of 1: riboflavin kinase (EC 2.7.1.26); FAD synthase (EC 2.7.7.2). Genes: GQF63_12170 (A0A6N8KZ65)
  riboflavin + ATP = FMN + ADP + H(+) [RHEA:14357]
  FMN + ATP + H(+) = FAD + diphosphate [RHEA:17237]
